A KEGG organism pathway
Organism: Petroclostridium sp. X23 (Prokaryotes > Bacteria > Clostridia > Petroclostridium)
Genes are placed on KEGG's reference pathway by orthology. The organism may not use every step.

Reaction sequence 1:
1) Acetyl-CoA <=> Acetyl phosphate. Acetyl-CoA + Orthophosphate <=> CoA + Acetyl phosphate (R00230, EC 2.3.1.8). Catalysed by phosphate acetyltransferase: pta (QKW49_03765).
2) Acetyl phosphate <=> Acetate. ATP + Acetate <=> ADP + Acetyl phosphate (R00315, EC 2.7.2.1). Catalysed by acetate kinase: QKW49_03760, QKW49_14470.

Reaction sequence 2 (genes listed for only part of it):
1) CO2 => CO. CO + H2O + 2 Oxidized ferredoxin <=> CO2 + 2 Reduced ferredoxin + 2 H+ (R07157, EC 1.2.7.4). Catalysed by anaerobic carbon-monoxide dehydrogenase catalytic subunit: cooS (QKW49_06145).
2) From the substrate of step 1: CO2 => Formate. Reaction R00134 or R12754. No gene is listed for this step.
3) Formate + Tetrahydrofolate => 10-Formyltetrahydrofolate. Tetrahydrofolate + Formate + ATP <=> ADP + Orthophosphate + 10-Formyltetrahydrofolate (R00943, EC 6.3.4.3). Catalysed by formate--tetrahydrofolate ligase: QKW49_17230.
4) 10-Formyltetrahydrofolate => 5,10-Methenyltetrahydrofolate. 5,10-Methenyltetrahydrofolate + H2O <=> 10-Formyltetrahydrofolate + H+ (R01655, EC 3.5.4.9). Catalysed by methylenetetrahydrofolate dehydrogenase (NADP+) / methenyltetrahydrofolate cyclohydrolase: folD (QKW49_24930).
5) 5,10-Methenyltetrahydrofolate => 5,10-Methylenetetrahydrofolate. 5,10-Methylenetetrahydrofolate + NADP+ <=> 5,10-Methenyltetrahydrofolate + NADPH (R01220, EC 1.5.1.5). Catalysed by methylenetetrahydrofolate dehydrogenase (NADP+) / methenyltetrahydrofolate cyclohydrolase: folD.
6) 5,10-Methylenetetrahydrofolate => 5-Methyltetrahydrofolate. 5-Methyltetrahydrofolate + NAD+ <=> 5,10-Methylenetetrahydrofolate + NADH + H+ (R07168, EC 1.5.1.54). Catalysed by methylenetetrahydrofolate reductase (NADH): metF (QKW49_06900).
7) CO + 5-Methyltetrahydrofolate => Tetrahydrofolate + Acetyl-CoA. Reaction R02289 then R08433 or R10243. No gene is listed for this step.

Further reactions:
  Fumarate <=> (S)-Malate. (S)-Malate <=> Fumarate + H2O (R01082, EC 4.2.1.2). Catalysed by fumarate hydratase subunit alpha: QKW49_17035; fumarate hydratase subunit beta: QKW49_12190; fumarate hydratase, class II: fumC (QKW49_07890), fumC (QKW49_20905).
  Acetoacetyl-CoA => Acetyl-CoA. 2 Acetyl-CoA <=> CoA + Acetoacetyl-CoA (R00238, EC 2.3.1.9). Catalysed by acetyl-CoA C-acetyltransferase: QKW49_25210.
  Acetyl-CoA => Pyruvate. 2 Reduced ferredoxin + Acetyl-CoA + CO2 + 2 H+ <=> 2 Oxidized ferredoxin + Pyruvate + CoA (R01196, EC 1.2.7.1, 1.2.7.11). Catalysed by 2-oxoglutarate/2-oxoacid ferredoxin oxidoreductase subunit alpha: QKW49_02350; 2-oxoglutarate/2-oxoacid ferredoxin oxidoreductase subunit beta: QKW49_02345; pyruvate-ferredoxin/flavodoxin oxidoreductase: nifJ (QKW49_17625), nifJ (QKW49_22485).
  Acetyl-CoA => Pyruvate. Pyruvate + CoA + Oxidized flavodoxin <=> Acetyl-CoA + CO2 + Reduced flavodoxin (R10866, EC 1.2.8.1). Catalysed by pyruvate-ferredoxin/flavodoxin oxidoreductase: nifJ.
  Pyruvate => Phosphoenolpyruvate. ATP + Pyruvate + Orthophosphate <=> AMP + Phosphoenolpyruvate + Diphosphate (R00206, EC 2.7.9.1). Catalysed by pyruvate, orthophosphate dikinase: ppdK (QKW49_02080).
  Succinate => Succinyl-CoA. ATP + Succinate + CoA <=> ADP + Orthophosphate + Succinyl-CoA (R00405, EC 6.2.1.5). Catalysed by succinyl-CoA synthetase alpha subunit: sucD (QKW49_14330); succinyl-CoA synthetase beta subunit: sucC (QKW49_14335).
  Succinyl-CoA => 2-Oxoglutarate. 2 Reduced ferredoxin + Succinyl-CoA + CO2 + 2 H+ <=> 2 Oxidized ferredoxin + 2-Oxoglutarate + CoA (R01197, EC 1.2.7.11, 1.2.7.3). Catalysed by 2-oxoglutarate/2-oxoacid ferredoxin oxidoreductase subunit alpha: QKW49_02350; 2-oxoglutarate/2-oxoacid ferredoxin oxidoreductase subunit beta: QKW49_02345; 2-oxoglutarate ferredoxin oxidoreductase subunit delta: QKW49_02355; 2-oxoglutarate ferredoxin oxidoreductase subunit gamma: QKW49_02340.
  Fumarate <=> Succinate. Fumarate + Coenzyme M + Coenzyme B <=> Succinate + Coenzyme M 7-mercaptoheptanoylthreonine-phosphate heterodisulfide (R10660, EC 1.3.4.1). Catalysed by fumarate reductase (CoM/CoB) subunit A: QKW49_19270.
  Acetate => Acetyl-CoA. ATP + Acetate + CoA <=> AMP + Diphosphate + Acetyl-CoA (R00235, EC 6.2.1.1). Catalysed by acetyl-CoA synthetase: QKW49_05970.

The pathway described above: Carbon fixation pathways in prokaryotes - Petroclostridium sp. X23
KEGG pathway petr00720
Class: Metabolism > Energy metabolism

Carbon fixation is an important pathway for autotrophs living in various environments. Plants and cyanobacteria fix CO2 as organic compounds using solar energy mainly by the reductive pentose phosphate cycle (also called Calvin cycle, Calvin-Benson cycle, or Calvin-Benson-Bassham cycle). There are, at least, five additional carbon fixation pathways known to exist in autotrophic bacteria and archaea, which differ in reducing compounds, energy source, and oxygen sensitivity of enzymes. (i) The reductive citric acid cycle (Arnon-Buchanan cycle) is found in microaerophiles and anaerobes, such as green sulfur bacteria. In one complete turn of this cycle, four molecules of CO2 are fixed by the enzymes that are sensitive to oxygen, resulting in the production of one molecule of oxaloacetate, which is itself an intermediate of the cycle. (ii) The reductive acetyl-CoA pathway (Wood-Ljungdahl pathway) is found in strictly anaerobic bacteria and archaea (Proteobacteria, Planctomycetes, Spirochaetes, and Euryarchaeota), some of which are methane-forming. A bifunctional enzyme, carbon monoxide dehydrogenase/acetyl-CoA synthase, catalyzes the reactions from CO2 to CO and from CO2 to a methyl group, and then to generate acetyl-CoA. (iii) The 3-hydroxypropionate bicycle is found in some green non-sulphur bacteria of the family Chloroflexaceae. In one complete turn of this bicycle, three molecules of bicarbonate are converted into one molecule of pyruvate. In addition, this bicycle provides the secondary benefit of useful intermediates for biosynthesis: acetyl-CoA, glyoxylate, and succinyl-CoA. (iv) The hydroxypropionate-hydroxybutyrate cycle is found in aerobic Crenarchaeota, Acidianus, Metallosphaera, and Sulfolobales. Some of the intermediates and the carboxylation reactions are the same as in the 3-hydroxypropionate bicycle. One complete turn of this cycle generates two molecules of acetyl-CoA, one of which is reutilized in the the cycle and the other is removed for cell material biosynthesis. (v) The dicarboxylate-hydroxybutyrate cycle was named after its intermediates: succinate (a kind of dicarboxylate) and hydroxybutyrate. This cycle has been found only in Ignicoccus hospitals, a strictly anaerobic hyperthermophilic archaea. Recent genome study suggests that this cycle may exist in Desulfurococcales (to which Ignicoccus belongs) and Thermoproteales (a taxon close to the origin of archaea). The first half of the cycle, from acetyl-CoA to succinate-CoA, corresponds to the reductive citric acid cycle and the latter half of the cycle, from succinate-CoA to two molecules of acetyl-CoA, corresponds to the hydroxypropionate-hydroxybutyrate cycle.

Modules complete in this genome:
  Phosphate acetyltransferase-acetate kinase pathway, acetyl-CoA => acetate (M00579)
